A KEGG organism pathway
Organism: Candidatus Nucleicultrix amoebiphila (Prokaryotes > Bacteria > Alphaproteobacteria > Nucleicultrix)
The steps and any description are KEGG's general ones. This genome's genes are matched to them by orthology.

[Genes]
- GQ61_07365: hypothetical protein [K08641; EC 3.4.13.22]
- GQ61_09010: D-alanine--D-alanine ligase [K01921; EC 6.3.2.4]
- mraY (GQ61_08980): phospho-N-acetylmuramoyl-pentapeptide-transferase [K01000; EC 2.7.8.13]

Name of this pathway: Vancomycin resistance - Candidatus Nucleicultrix amoebiphila
KEGG pathway naf01502
Class: Human Diseases > Drug resistance: antimicrobial
